Riboflavin biosynthesis in Thraustotheca clavata

Class: Cofactor biosynthesis. Proteins placed by automatic annotation (unreviewed entries).

Sub-pathway: riboflavin from 2-hydroxy-3-oxobutyl phosphate and 5-amino-6-(D-ribitylamino)uracil
Step 1 of 2: 6,7-dimethyl-8-ribityllumazine synthase (EC 2.5.1.78). Genes: THRCLA_02054 (A0A1W0A6Q5)
  (2S)-2-hydroxy-3-oxobutyl phosphate + 5-amino-6-(D-ribitylamino)uracil = 6,7-dimethyl-8-(1-D-ribityl)lumazine + phosphate + 2 H2O + H(+) [RHEA:26152]

Not placed at a step:
Other members. Genes: THRCLA_08407 (A0A1V9Z706), THRCLA_00942 (A0A1W0A9S5)
